Oxidative phosphorylation - Acetobacter ghanensis
KEGG pathway aghn00190
Organism: Acetobacter ghanensis (Prokaryotes > Bacteria > Alphaproteobacteria > Acetobacter)
Genes are placed on KEGG's reference pathway by orthology. The organism may not use every step.
Only part of this genome's gene assignments is listed here.
Class: Metabolism > Energy metabolism

## Reactions
  Ubiquinone + NADH + H+ => Ubiquinol + NAD+. Ubiquinone + NADH + H+ + 4 H+ <=> Ubiquinol + NAD+ + 4 H+ (R11945, EC 7.1.1.2). Catalysed by NADH-quinone oxidoreductase subunit A: nuoA (AGA_2049); NADH-quinone oxidoreductase subunit H: nuoH (AGA_2042); NADH-quinone oxidoreductase subunit J: nuoJ (AGA_2040); NADH-quinone oxidoreductase subunit M: nuoM (AGA_1241).

## Other genes on the map
  atpA (AGA_628): F-type H+/Na+-transporting ATPase subunit alpha [K02111; EC 7.1.2.2, 7.2.2.1]
  atpD (AGA_630): F-type H+/Na+-transporting ATPase subunit beta [K02112; EC 7.1.2.2, 7.2.2.1]
  atpC (AGA_631): F-type H+-transporting ATPase subunit epsilon [K02114]
  AGA_2435: polyphosphate kinase [K22468; EC 2.7.4.34]

## Modules complete in this genome
  NADH:quinone oxidoreductase, prokaryotes (M00144)
